Clusters of the STRING functional association network
Organism: Streptomyces nodosus

Solute:cation antiporter activity: AJE40183.1, AJE40270.1, AJE42453.1, AJE42454.1, AJE42977.1
Adenosine deaminase, and 5-Nucleotidase/apyrase: AJE40221.1, AJE40617.1, AJE41367.1, AJE41977.1, add-2
Mixed, incl. Regulation of protein kinase A signaling, and Calcium ion transport: AJE41217.1, AJE41220.1, AJE41221.1, AJE41222.1, AJE41224.1, AJE41225.1, AJE41226.1
Mixed, incl. LSM domain superfamily, and Aspartic-type peptidase activity: AJE40267.1, AJE40268.1, AJE40271.1, lspA, AJE40274.1, AJE40275.1
Mixed, incl. Domain of unknown function DUF1524, and DoxX: AJE38896.1, AJE38897.1, AJE38898.1, AJE40491.1, AJE40492.1, AJE40494.1, AJE40495.1
Mixed, incl. Quorum sensing: AJE39078.1, AJE39079.1, AJE41589.1, AJE41590.1, AJE41591.1
Mixed, incl. Transmembrane secretion effector, and Vesicle: AJE39245.1, AJE39246.1, AJE39351.1, AJE39352.1, AJE39472.1, AJE40072.1, AJE40117.1, AJE40423.1, AJE40424.1, AJE40425.1, AJE41343.1, dtd, AJE42513.1, AJE42514.1, AJE42515.1, AJE42835.1, AJE42836.1, rnj, AJE43603.1, AJE44303.1, AJE44479.1, AJE44481.1
Mixed, incl. Transmembrane secretion effector, and Vesicle: AJE39245.1, AJE39246.1, AJE39472.1, AJE40072.1, AJE40117.1, AJE40423.1, AJE40424.1, AJE40425.1, AJE41343.1, dtd, AJE43603.1, AJE44303.1, AJE44479.1
Transmembrane secretion effector, and Host cell cytoplasm part: AJE39472.1, AJE40117.1, AJE41343.1, dtd, AJE44303.1, AJE44479.1
Mixed, incl. Zinc ion transport, and Endomembrane system: AJE40072.1, AJE40423.1, AJE40424.1, AJE40425.1, AJE43603.1
Mixed, incl. protein-DNA covalent cross-linking, and Ferrous iron transporter FeoA domain: AJE39351.1, AJE39352.1, AJE42513.1, AJE42514.1, AJE42515.1
Mixed, incl. HxlR-like helix-turn-helix, and DNA modification: AJE38687.1, AJE38689.1, AJE38690.1, AJE38691.1, AJE38697.1, AJE38698.1, AJE38795.1, AJE38879.1, AJE38880.1, azoR, AJE38883.1, AJE39177.1, AJE39201.1, AJE39202.1, AJE39204.1, AJE39205.1, AJE39408.1, AJE39409.1, AJE39413.1, AJE39474.1, AJE39607.1, htpX, AJE40386.1, AJE40388.1, AJE40450.1, AJE40852.1, AJE41630.1, AJE41633.1, AJE41635.1, AJE41636.1, AJE41948.1, AJE41949.1, AJE41970.1, AJE41976.1, AJE43079.1, AJE43327.1, AJE43328.1, AJE43329.1, AJE43330.1, AJE43331.1, AJE43332.1, AJE43333.1, AJE43334.1, AJE43399.1, AJE43400.1, AJE43401.1, AJE43415.1, AJE43450.1, AJE43459.1, AJE43460.1, AJE43461.1, AJE43462.1, AJE44130.1, AJE44275.1, azoR-2, AJE44327.1, AJE44328.1, AJE44329.1, AJE44454.1, AJE44501.1
Mixed, incl. HxlR-like helix-turn-helix, and DNA modification: AJE38687.1, AJE38689.1, AJE38690.1, AJE38691.1, AJE38697.1, AJE38698.1, AJE38879.1, AJE38880.1, azoR, AJE38883.1, AJE39177.1, AJE39408.1, AJE39409.1, AJE39413.1, AJE39474.1, AJE39607.1, AJE40450.1, AJE40852.1, AJE41630.1, AJE41633.1, AJE41635.1, AJE41636.1, AJE41948.1, AJE41949.1, AJE41970.1, AJE41976.1, AJE43079.1, AJE43415.1, AJE43450.1, AJE43459.1, AJE43460.1, AJE43461.1, AJE43462.1, AJE44130.1, azoR-2, AJE44327.1, AJE44328.1, AJE44329.1, AJE44454.1, AJE44501.1
Mixed, incl. DNA modification, and OLD protein-like, TOPRIM domain: AJE38689.1, AJE38690.1, AJE38691.1, AJE38697.1, AJE38698.1, AJE39474.1, AJE40450.1, AJE41630.1, AJE41633.1, AJE41635.1, AJE41636.1, AJE41970.1, AJE41976.1, AJE43079.1, AJE43415.1, AJE43450.1, AJE43459.1, AJE43460.1, AJE43461.1, AJE43462.1, AJE44130.1
DNA modification, and OLD protein-like, TOPRIM domain: AJE39474.1, AJE40450.1, AJE41630.1, AJE41970.1, AJE41976.1, AJE43079.1, AJE43415.1, AJE43450.1, AJE43459.1, AJE43460.1, AJE43461.1, AJE43462.1, AJE44130.1
DNA restriction-modification system, and N-6 DNA Methylase: AJE43079.1, AJE43459.1, AJE43460.1, AJE43461.1, AJE43462.1
Biosynthesis of various secondary metabolites - part 2, and OLD protein-like, TOPRIM domain: AJE40450.1, AJE41630.1, AJE41970.1, AJE41976.1, AJE43415.1, AJE44130.1
Mixed, incl. Predicted permease, and Sulfuric ester hydrolase activity: AJE38697.1, AJE38698.1, AJE41633.1, AJE41635.1, AJE41636.1
Mixed, incl. HxlR-like helix-turn-helix, and Flotillin: AJE38687.1, AJE38880.1, AJE38883.1, AJE39177.1, AJE39408.1, AJE39409.1, AJE39413.1, AJE39607.1, AJE40852.1, AJE41948.1, AJE41949.1, azoR-2, AJE44327.1, AJE44328.1, AJE44329.1, AJE44454.1, AJE44501.1
HxlR-like helix-turn-helix: AJE38687.1, AJE38880.1, AJE38883.1, AJE39177.1, AJE39607.1, AJE40852.1, AJE41948.1, AJE41949.1, AJE44454.1, AJE44501.1
HxlR-like helix-turn-helix: AJE38687.1, AJE39607.1, AJE40852.1, AJE44454.1, AJE44501.1
UMP salvage, and Pyrimidine nucleoside metabolic process: upp, AJE42173.1, AJE42174.1, AJE42189.1, AJE42208.1, AJE43423.1
Mostly uncharacterized, incl. DNA glycosylase AlkZ-like, and FAD dependent oxidoreductase: AJE38795.1, htpX, AJE40386.1, AJE40388.1, AJE43327.1, AJE43328.1, AJE43329.1, AJE43330.1, AJE43331.1, AJE43332.1, AJE43333.1, AJE43334.1, AJE43399.1, AJE43400.1, AJE43401.1, AJE44275.1
Mostly uncharacterized, incl. FAD dependent oxidoreductase, and DNA-methyltransferase activity: AJE43327.1, AJE43328.1, AJE43329.1, AJE43330.1, AJE43331.1, AJE43332.1, AJE43333.1, AJE43334.1, AJE43399.1, AJE43400.1, AJE43401.1
Mixed, incl. DNA-methyltransferase activity, and AAA domain, putative AbiEii toxin, Type IV TA system: AJE43330.1, AJE43331.1, AJE43332.1, AJE43333.1, AJE43334.1
Mixed, incl. DNA glycosylase AlkZ-like, and Domain of unknown function (DUF4240): AJE38795.1, htpX, AJE40386.1, AJE40388.1, AJE44275.1
Mixed, incl. SIS domain, and SHOCT domain: AJE41246.1, AJE41247.1, murQ, AJE41251.1, AJE41252.1, AJE43969.1, AJE43970.1, AJE43971.1, AJE44134.1, AJE44135.1, AJE44136.1, AJE44137.1, AJE44177.1, AJE44178.1, AJE44179.1, AJE44333.1, AJE44334.1
Mixed, incl. SIS domain, and SHOCT domain: AJE41246.1, AJE41247.1, murQ, AJE41251.1, AJE41252.1, AJE43969.1, AJE43970.1, AJE43971.1, AJE44333.1, AJE44334.1
SIS domain, and Primosome complex: AJE41246.1, AJE41247.1, murQ, AJE41251.1, AJE41252.1
Mixed, incl. Putative ATP-grasp target RiPP, and ATP-grasp ribosomal peptide maturase, SAV-5884 family: AJE44134.1, AJE44135.1, AJE44136.1, AJE44137.1, AJE44177.1, AJE44178.1, AJE44179.1
Mixed, incl. Ribonuclease, and Protein lipidation: AJE39420.1, AJE39421.1, AJE39708.1, AJE39709.1, AJE39710.1, AJE39712.1, AJE39715.1, AJE41155.1, AJE43376.1, AJE43377.1
Mixed, incl. Ribonuclease, and NagB/RpiA transferase-like: AJE39708.1, AJE39709.1, AJE39710.1, AJE39712.1, AJE39715.1
Mixed, incl. Methyltransferase domain 25, and Cardiolipin synthase N-terminal: AJE38975.1, AJE38976.1, AJE43365.1, AJE43366.1, AJE43367.1, AJE43822.1, AJE43823.1, AJE44250.1, AJE44260.1, AJE44261.1, AJE44262.1, AJE44413.1, AJE44414.1
Mixed, incl. Sulfite exporter TauE/SafE, and Methyltransferase domain: AJE43822.1, AJE43823.1, AJE44250.1, AJE44413.1, AJE44414.1
Mixed, incl. Deoxyribonucleotide biosynthetic process, and DNA synthesis: AJE39989.1, pyrG, ndk, AJE40919.1, AJE41157.1, dcd, AJE41674.1, tmk, AJE42436.1, AJE42437.1, pyrH, thyX, nrdR, AJE42892.1, tdk, dut
Mixed, incl. Tetracyclin repressor-like, C-terminal, group 31, and Transcription regulator IclR, N-terminal: AJE38975.1, AJE38976.1, AJE44260.1, AJE44261.1, AJE44262.1
Ribonucleoside-diphosphate reductase activity, and Deoxyribonucleoside monophosphate metabolic process: AJE40919.1, AJE41157.1, tmk, AJE42436.1, AJE42437.1, thyX, nrdR, AJE42892.1, tdk, dut
Mostly uncharacterized, incl. Domain of unknown function DUF4129, and ATPase, AAA-3: AJE38683.1, AJE38785.1, AJE38893.1, AJE38962.1, AJE38963.1, AJE38986.1, AJE38987.1, AJE38988.1, AJE44517.1, AJE38989.1, AJE38990.1, AJE38991.1, AJE40452.1, AJE40453.1, AJE40454.1, AJE40813.1, AJE40972.1, AJE40973.1, AJE40974.1, AJE40975.1, AJE40976.1, AJE40977.1, AJE40978.1, AJE40979.1, AJE42103.1, AJE42104.1, AJE42613.1, AJE42614.1, AJE43113.1, AJE43335.1, AJE43336.1, AJE43494.1, AJE43498.1, AJE43499.1, AJE44227.1, AJE44251.1, AJE44343.1, AJE44344.1, AJE44345.1, AJE44346.1
Mostly uncharacterized, incl. Domain of unknown function DUF4129, and ATPase, AAA-3: AJE38962.1, AJE38963.1, AJE38986.1, AJE38987.1, AJE38988.1, AJE44517.1, AJE38989.1, AJE38990.1, AJE38991.1, AJE40813.1, AJE40972.1, AJE40973.1, AJE40974.1, AJE40975.1, AJE40976.1, AJE40977.1, AJE40978.1, AJE40979.1, AJE42103.1, AJE42104.1, AJE42613.1, AJE42614.1, AJE43335.1, AJE43336.1, AJE44227.1
Deoxyribonucleoside monophosphate metabolic process, and Nucleotide biosynthesis: AJE41157.1, tmk, thyX, tdk, dut
